One subsystem of Path2Models BMID000000141184, a genome-scale metabolic model of Hyphomicrobium sp. (strain MC1): 26 reactions and 33 genes.
The model assigns no subsystems; reactions are grouped by the KEGG pathway of their KEGG reaction, so a group may be only a fragment of its pathway. Arrows are two-way because the pipeline did not curate directions.

- H(+) + oxalatosuccinate(3-) <=> CO(2) + 2-oxoglutarate in the intracellular. oxalosuccinate carboxy-lyase (2-oxoglutarate-forming) (EC 1.1.1.41, 1.1.1.42, 4.1.1.-), encoded by HYPMC_1404 or MetaCyc_GJ7O_1408_MONOMER. KEGG R00268.
- 2 H(+) + 2-oxoglutarate + Thiamine diphosphate <=> CO(2) + 3-Carboxy-1-hydroxypropyl-ThPP in the intracellular. R00621 (EC 1.2.4.2), encoded by HYPMC_4525 or HYPMC_0538 or HYPMC_4522 or HYPMC_4524. KEGG R00621.
- [Dihydrolipoyllysine-residue succinyltransferase] S-succinyldihydrolipoyllysine + Thiamine diphosphate <=> 3-Carboxy-1-hydroxypropyl-ThPP + Enzyme N6-(lipoyl)lysine in the intracellular. R03316 (EC 1.2.4.2), encoded by HYPMC_4525 or HYPMC_0538 or HYPMC_4522 or HYPMC_4524. KEGG R03316.
- H(+) + [Dihydrolipoyllysine-residue acetyltransferase] S-acetyldihydrolipoyllysine + Thiamine diphosphate <=> 2-Hydroxyethyl-ThPP + Enzyme N6-(lipoyl)lysine in the intracellular. R03270 (EC 1.2.4.1), encoded by HYPMC_0536 or HYPMC_0537 or HYPMC_0538 or HYPMC_4522. KEGG R03270.
- H(+) + H(+) + pyruvate + Thiamine diphosphate <=> CO(2) + 2-Hydroxyethyl-ThPP in the intracellular. pyruvate:thiamin diphosphate acetaldehydetransferase (decarboxylating) (EC 1.2.4.1, 2.2.1.6, 4.1.1.1), encoded by HYPMC_0536 or HYPMC_1458 or HYPMC_1461 or HYPMC_0537 or HYPMC_0538 or HYPMC_4522 or MetaCyc_GJ7O_530_MONOMER. KEGG R00014.
- CO(2) + ADP + phosphoenolpyruvate <=> ATP + oxaloacetate in the intracellular. ATP:oxaloacetate carboxy-lyase (transphosphorylating;phosphoenolpyruvate-forming) (EC 4.1.1.49), encoded by HYPMC_0568 or HYPMC_4392 or MetaCyc_GJ7O_4403_MONOMER or MetaCyc_GJ7O_562_MONOMER. KEGG R00341.
- H2O + acetyl-CoA(4-) + oxaloacetate <=> H(+) + CoA + citrate in the intracellular. acetyl-CoA:oxaloacetate C-acetyltransferase (thioester-hydrolysing) (EC 2.3.3.1, 2.3.3.3, 4.1.3.7), encoded by HYPMC_2859 or HYPMC_4395 or HYPMC_4594 or MetaCyc_GJ7O_2869_MONOMER. KEGG R00351.
- H2O + cis-aconitate(3-) <=> citrate in the intracellular. citrate hydro-lyase (cis-aconitate-forming) (EC 4.2.1.3, 4.2.1.4), encoded by HYPMC_4584 or MetaCyc_GJ7O_4597_MONOMER. KEGG R01325.
- CoA + citrate + ATP <=> acetyl-CoA(4-) + oxaloacetate + ADP + phosphate in the intracellular. acetyl-CoA:oxaloacetate C-acetyltransferase [(pro-S)-carboxymethyl-forming, ADP-phosphorylating] (EC 2.3.3.8, 4.1.3.6), encoded by HYPMC_2859 or HYPMC_4395 or HYPMC_4594. KEGG R00352.
- dihydrolipoylprotein + acetyl-CoA(4-) <=> CoA + [Dihydrolipoyllysine-residue acetyltransferase] S-acetyldihydrolipoyllysine in the intracellular. acetyl-CoA:enzyme N6-(dihydrolipoyl)lysine S-acetyltransferase (EC 2.3.1.12), encoded by HYPMC_0537 or HYPMC_0536 or HYPMC_0538 or HYPMC_4522. KEGG R02569.
- H(+) + CO(2) + reduced ferredoxin + acetyl-CoA(4-) <=> CoA + oxidized ferredoxin + pyruvate in the intracellular. pyruvate:ferredoxin 2-oxidoreductase (CoA-acetylating) (EC 1.2.7.-, 1.2.7.1), encoded by HYPMC_0536 or HYPMC_0537 or HYPMC_0538 or HYPMC_4522. KEGG R01196.
- 2 H(+) + CO(2) + 2 reduced ferredoxin + succinyl-CoA(5-) <=> CoA + 2 oxidized ferredoxin + 2-oxoglutarate in the intracellular. 2-oxoglutarate:ferredoxin oxidoreductase (decarboxylating) (EC 1.2.7.3), encoded by HYPMC_0538 or HYPMC_4522 or HYPMC_4524 or HYPMC_4525. KEGG R01197.
- NAD(+) + isocitrate(3-) <=> NADH(2-) + CO(2) + 2-oxoglutarate in the intracellular. Isocitrate:NAD+ oxidoreductase (decarboxylating) (EC 1.1.1.286, 1.1.1.41), encoded by HYPMC_1404. KEGG R00709.
- H(+) + oxaloacetate + GTP <=> CO(2) + GDP(2-) + phosphoenolpyruvate in the intracellular. GTP:oxaloacetate carboxy-lyase (adding GTP;phosphoenolpyruvate-forming) (EC 4.1.1.32), encoded by HYPMC_0568 or HYPMC_4392 or MetaCyc_GJ7O_4403_MONOMER. KEGG R00431.
- H(+) + CO(2) + phosphoenolpyruvate + IDP <=> ITP(3-) + oxaloacetate in the intracellular. ITP:oxaloacetate carboxy-lyase (adding ITP; phosphoenolpyruvate-forming) (EC 4.1.1.32, 4.1.1.49), encoded by HYPMC_0568 or HYPMC_4392. KEGG R00726.
- H(+) + phosphate + IDP + succinyl-CoA(5-) <=> CoA + succinate(2-) + ITP(3-) in the intracellular. Succinate:CoA ligase (IDP-forming) (EC 6.2.1.4), encoded by HYPMC_4526 or HYPMC_4527. KEGG R00727.
- ADP + phosphate + succinyl-CoA(5-) <=> CoA + succinate(2-) + ATP in the intracellular. Succinate:CoA ligase (ADP-forming) (EC 6.2.1.4, 6.2.1.5), encoded by HYPMC_4526 or HYPMC_4527. KEGG R00405.
- H(+) + CoA + succinate(2-) + GTP <=> GDP(2-) + phosphate + succinyl-CoA(5-) in the intracellular. Succinate:CoA ligase (GDP-forming) (EC 6.2.1.4), encoded by HYPMC_4526 or HYPMC_4527. KEGG R00432.
- dihydrolipoylprotein + succinyl-CoA(5-) <=> CoA + [Dihydrolipoyllysine-residue succinyltransferase] S-succinyldihydrolipoyllysine in the intracellular. succinyl-CoA:enzyme N6-(dihydrolipoyl)lysine S-succinyltransferase (EC 2.3.1.61), encoded by HYPMC_4524 or HYPMC_0538 or HYPMC_4522 or HYPMC_4525. KEGG R02570.
- succinate(2-) + Ubiquinone <=> Ubiquinol + fumarate(2-) in the intracellular. Succinate:ubiquinone oxidoreductase (EC 1.3.5.1), encoded by HYPMC_0241 or HYPMC_4598 or HYPMC_4599 or HYPMC_4600 or HYPMC_4603. KEGG R02164.
- H2O + fumarate(2-) <=> (S)-malate in the intracellular. (S)-malate hydro-lyase (fumarate-forming) (EC 4.2.1.2), encoded by HYPMC_3900 or MetaCyc_GJ7O_3908_MONOMER. KEGG R01082.
- H(+) + NADH(2-) + oxaloacetate <=> NAD(+) + (S)-malate in the intracellular. (S)-malate:NAD+ oxidoreductase (EC 1.1.1.299, 1.1.1.37, 1.1.1.38), encoded by HYPMC_4529 or MetaCyc_GJ7O_4542_MONOMER. KEGG R00342.
- H(+) + NADH(2-) + Enzyme N6-(lipoyl)lysine <=> dihydrolipoylprotein + NAD(+) in the intracellular. enzyme N6-(dihydrolipoyl)lysine:NAD+ oxidoreductase (EC 1.8.1.4), encoded by HYPMC_0538 or HYPMC_4522 or HYPMC_4524 or HYPMC_4525 or HYPMC_0536 or HYPMC_0537. KEGG R07618.
- pyruvate + ATP + bicarbonate <=> H(+) + oxaloacetate + ADP + phosphate in the intracellular. Pyruvate:carbon-dioxide ligase (ADP-forming) (EC 6.4.1.1), encoded by MetaCyc_GJ7O_3214_MONOMER. KEGG R00344.
- H(+) + oxalatosuccinate(3-) + NADPH <=> NADP(+) + isocitrate(3-) in the intracellular. Isocitrate:NADP+ oxidoreductase (EC 1.1.1.42), encoded by HYPMC_1404. KEGG R01899.
- H2O + cis-aconitate(3-) <=> isocitrate(3-) in the intracellular. isocitrate hydro-lyase (cis-aconitate-forming) (EC 4.2.1.3), encoded by HYPMC_4584. KEGG R01900.

Subsystem: Citrate cycle (TCA cycle)